Polycyclic aromatic hydrocarbon degradation in Marinobacter sp. BSs20148
Subsystem of Path2Models BMID000000142229, a genome-scale metabolic model of Marinobacter sp. BSs20148. It holds 3 reactions and 5 genes.
The model assigns no subsystems; reactions are grouped by the KEGG pathway of their KEGG reaction, so a group may be only a fragment of its pathway. Arrows are two-way because the pipeline did not curate directions.

1. Protocatechuate:oxygen 3,4-oxidoreductase (decyclizing), EC 1.13.11.3
   2 H(+) + 3-carboxy-cis,cis-muconate(3-) <-> 3,4-dihydroxybenzoate + dioxygen  (intracellular)
   Genes: MRBBS_1321 or MRBBS_1322
   KEGG R01631

2. 4,5-Dihydroxyphthalate carboxy-lyase (3,4-dihydroxybenzoate-forming), EC 4.1.1.55
   H(+) + 4,5-dihydroxyphthalate(2-) <-> CO(2) + 3,4-dihydroxybenzoate  (intracellular)
   Genes: MRBBS_1263 or MRBBS_1281 or MRBBS_1334
   KEGG R01635

3. 4-Hydroxyphthalate carboxy-lyase, EC 4.1.1.55
   H(+) + 4-Hydroxyphthalate <-> CO(2) + 3-hydroxybenzoate  (intracellular)
   Genes: MRBBS_1263 or MRBBS_1281 or MRBBS_1334
   KEGG R05375